β-alanine biosynthesis III

Organism: Drosophila melanogaster
Source: FlyCyc (gene list; steps from MetaCyc) (computationally predicted pathway/genome database)

Identifier: PWY-3982
Synonyms: β-alanine biosynthesis
Pathway class: β Alanine Biosynthesis; Uracil Degradation
Part of: superpathway of pyrimidine ribonucleosides degradation
Linked pathways: uracil -> pyrimidine deoxyribonucleosides degradation
Expected taxonomic range: Archaea; Lachancea; Bacteria; Viridiplantae; Mammalia

Reaction steps:
1. uracil + NADPH + H+ => 5,6-dihydrouracil + NADP+ (EC 1.3.1.2; 1.3.1.2-RXN)
2. H2O + 5,6-dihydrouracil => H+ + 3-ureidopropanoate (EC 3.5.2.2; DIHYDROPYRIMIDINASE-RXN)
3. 3-ureidopropanoate + H2O + 2 H+ => β-alanine + ammonium + CO2 (EC 3.5.1.6; BETA-UREIDOPROPIONASE-RXN)

Genes (3): su(r), CRMP, pyd3
